# Vesicle trafficking > post-Golgi trafficking > clathrin coated vesicle (CCV) machinery > clathrin triskelion structure

Organism: Salvia bowleyana
Source: MapMan bin assignment (PLAZA 5.0)

Vesicle trafficking > post-Golgi trafficking > clathrin coated vesicle (CCV) machinery > clathrin triskelion structure > heavy chain (2):
- SalBow5G0043
- SalBow5G0106

Vesicle trafficking > post-Golgi trafficking > clathrin coated vesicle (CCV) machinery > clathrin triskelion structure > light chain (6):
SalBow7G4377 SalBow5G0808 SalBow1G6650 SalBow6G7104 SalBow5G2579 SalBow8G2424

Identifier: 22.3.1.1
Parent bin: Vesicle trafficking > post-Golgi trafficking > clathrin coated vesicle (CCV) machinery
Child terms with annotated genes: Vesicle trafficking > post-Golgi trafficking > clathrin coated vesicle (CCV) machinery > clathrin triskelion structure > heavy chain (2); Vesicle trafficking > post-Golgi trafficking > clathrin coated vesicle (CCV) machinery > clathrin triskelion structure > light chain (6)
